Coenzyme metabolism > iron-sulfur cluster assembly machinery > mitochondrial ISC system > assembly phase > frataxin
Oryza sativa Japonica Group, MapMan bin assignment (MapMan store resource 541)

Identifier: 7.11.2.1.3
Parent bin: Coenzyme metabolism > iron-sulfur cluster assembly machinery > mitochondrial ISC system > assembly phase

Genes assigned to this bin (1):
- LOC4327058 (frataxin, mitochondrial)
